Organism: Setaria viridis
Source: MapMan bin assignment (PLAZA 5.0)

Genes assigned to this bin (4):
LOC117851568 Sevir.6G230150 LOC117849243 LOC117842914

MapMan bin: Lipid metabolism > lipid trafficking > endoplasmic reticulum-plasma membrane lipid transfer > endoplasmic reticulum-plasma membrane tethering protein (SYTa/b/c)
Identifier: 5.8.1.2
Parent bin: Lipid metabolism > lipid trafficking > endoplasmic reticulum-plasma membrane lipid transfer
